Inafm1
Organism: Mus musculus (translated from human by orthology)
Evidence: text mining, prediction, high-throughput screens or automatic expansion of pathway diagrams; not curated as such by hand
Identifier: E9PV59

Text-mined or predicted regulation:
- Transcription factors without a cited paper, each regulates transcription of Inafm1: Ctcf, E2f4, Ets1, Fos, Gata3, Hnf4a, Stat1, Tfap2c, Znf263 [PAZAR, DoRothEA confidence D]; Egr1 [ENCODE-proximal]